D-alanine biosynthesis in Clostridium paraputrificum

Class: Amino-acid biosynthesis. Proteins placed by automatic annotation (unreviewed entries).

Sub-pathway: D-alanine from L-alanine
Step 1 of 1: alanine racemase (EC 5.1.1.1). Genes: CP373A1_15840 (A0A174GZK2)
  L-alanine = D-alanine [RHEA:20249]
